Organism: Chitinophaga fulva. Proteins placed by automatic annotation (unreviewed entries).

Member: D-alanine--D-alanine ligase (EC 6.3.2.4). Genes: ddl (HHL17_12135, A0A848GHL0)
  2 D-alanine + ATP = D-alanyl-D-alanine + ADP + phosphate + H(+) [RHEA:11224]
Member: UDP-N-acetylmuramate dehydrogenase (EC 1.3.1.98). Genes: murB (HHL17_09500, A0A848GNB1)
  UDP-N-acetyl-alpha-D-muramate + NADP(+) = UDP-N-acetyl-3-O-(1-carboxyvinyl)-alpha-D-glucosamine + NADPH + H(+) [RHEA:12248]
Member: glutamate racemase (EC 5.1.1.3). Genes: murI (HHL17_31445, A0A848GYS7)
  L-glutamate = D-glutamate [RHEA:12813]
Member: UDP-N-acetylmuramoyl-L-alanine--D-glutamate ligase (EC 6.3.2.9). Genes: murD (HHL17_07595, A0A848GI08)
  UDP-N-acetyl-alpha-D-muramoyl-L-alanine + D-glutamate + ATP = UDP-N-acetyl-alpha-D-muramoyl-L-alanyl-D-glutamate + ADP + phosphate + H(+) [RHEA:16429]
Member: UDP-N-acetylglucosamine 1-carboxyvinyltransferase (EC 2.5.1.7). Genes: murA (HHL17_01770, A0A848GG14)
  phosphoenolpyruvate + UDP-N-acetyl-alpha-D-glucosamine = UDP-N-acetyl-3-O-(1-carboxyvinyl)-alpha-D-glucosamine + phosphate [RHEA:18681]
Member: UDP-N-acetylmuramate--L-alanine ligase (EC 6.3.2.8). Genes: murC (HHL17_07580, A0A848GG16)
  UDP-N-acetyl-alpha-D-muramate + L-alanine + ATP = UDP-N-acetyl-alpha-D-muramoyl-L-alanine + ADP + phosphate + H(+) [RHEA:23372]
Member: UDP-N-acetylmuramoyl-L-alanyl-D-glutamate--2,6-diaminopimelate ligase (EC 6.3.2.13). Genes: murE (HHL17_07605, A0A848GH54)
  UDP-N-acetyl-alpha-D-muramoyl-L-alanyl-D-glutamate + meso-2,6-diaminopimelate + ATP = UDP-N-acetyl-alpha-D-muramoyl-L-alanyl-gamma-D-glutamyl-meso-2,6-diaminopimelate + ADP + phosphate + H(+) [RHEA:23676]
Member: peptidoglycan glycosyltransferase (EC 2.4.99.28). Genes: mtgA (HHL17_03220, A0A848GHK0)
  [GlcNAc-(1->4)-Mur2Ac(oyl-L-Ala-gamma-D-Glu-L-Lys-D-Ala-D-Ala)](n)-di-trans,octa-cis-undecaprenyl diphosphate + beta-D-GlcNAc-(1->4)-Mur2Ac(oyl-L-Ala-gamma-D-Glu-L-Lys-D-Ala-D-Ala)-di-trans,octa-cis-undecaprenyl diphosphate = [GlcNAc-(1->4)-Mur2Ac(oyl-L-Ala-gamma-D-Glu-L-Lys-D-Ala-D-Ala)](n+1)-di-trans,octa-cis-undecaprenyl diphosphate + di-trans,octa-cis-undecaprenyl diphosphate + H(+) [RHEA:23708]
Member: UDP-N-acetylmuramoyl-tripeptide--D-alanyl-D-alanine ligase (EC 6.3.2.10). Genes: murF (HHL17_05580, A0A848GIC5)
  D-alanyl-D-alanine + UDP-N-acetyl-alpha-D-muramoyl-L-alanyl-gamma-D-glutamyl-meso-2,6-diaminopimelate + ATP = UDP-N-acetyl-alpha-D-muramoyl-L-alanyl-gamma-D-glutamyl-meso-2,6-diaminopimeloyl-D-alanyl-D-alanine + ADP + phosphate + H(+) [RHEA:28374]
Member: phospho-N-acetylmuramoyl-pentapeptide-transferase (EC 2.7.8.13). Genes: mraY (HHL17_07600, A0A848GK29)
  UDP-N-acetyl-alpha-D-muramoyl-L-alanyl-gamma-D-glutamyl-meso-2,6-diaminopimeloyl-D-alanyl-D-alanine + di-trans,octa-cis-undecaprenyl phosphate = di-trans,octa-cis-undecaprenyl diphospho-N-acetyl-alpha-D-muramoyl-L-alanyl-D-glutamyl-meso-2,6-diaminopimeloyl-D-alanyl-D-alanine + UMP [RHEA:28386]
Member: undecaprenyldiphospho-muramoylpentapeptide beta-N-acetylglucosaminyltransferase (EC 2.4.1.227). Genes: murG (HHL17_07585, A0A848GGV2)
  di-trans,octa-cis-undecaprenyl diphospho-N-acetyl-alpha-D-muramoyl-L-alanyl-D-glutamyl-meso-2,6-diaminopimeloyl-D-alanyl-D-alanine + UDP-N-acetyl-alpha-D-glucosamine = di-trans,octa-cis-undecaprenyl diphospho-[N-acetyl-alpha-D-glucosaminyl-(1->4)]-N-acetyl-alpha-D-muramoyl-L-alanyl-D-glutamyl-meso-2,6-diaminopimeloyl-D-alanyl-D-alanine + UDP + H(+) [RHEA:31227]
Other members. Genes: HHL17_02195 (A0A848GDZ6), HHL17_02065 (A0A848GE21), amj (HHL17_03060, A0A848GJU7), HHL17_09360 (A0A848GKQ4), HHL17_13825 (A0A848GNN7), HHL17_31865 (A0A848GTZ5)

Pathway: peptidoglycan biosynthesis (cell wall biogenesis) in Chitinophaga fulva.
